Lipopolysaccharide biosynthesis in Acinetobacter variabilis

Class: Bacterial outer membrane biogenesis. Proteins placed by automatic annotation (unreviewed entries).

Member: 3-deoxy-8-phosphooctulonate synthase (EC 2.5.1.55). Genes: kdsA (F969_02191, N9NQN7)
  D-arabinose 5-phosphate + phosphoenolpyruvate + H2O = 3-deoxy-alpha-D-manno-2-octulosonate-8-phosphate + phosphate [RHEA:14053]
Member: Kdo2-lipid IVA acyltransferase (EC 2.3.1.241). Genes: lpxL (F969_01122, N8WZ79)
  an alpha-Kdo-(2->4)-alpha-Kdo-(2->6)-lipid IVA + a fatty acyl-[ACP] = an alpha-Kdo-(2->4)-alpha-Kdo-(2->6)-(acyl)-lipid IVA + holo-[ACP] [RHEA:69396]
